Organism: Arachis ipaensis
Source: PlantRegMap
Method: promoter scan with the factor's binding motif, no further support

Genes with the motif in their promoter (594):
Araip.009SU, Araip.0158U, Araip.02RGA, Araip.02WNR, Araip.04GN0, Araip.06KKE, Araip.09ESU, Araip.09JM8, Araip.0B3H2, Araip.0BG2F, Araip.0F55Y, Araip.0HI95, Araip.0K2CK, Araip.0K8WA, Araip.0KX81, Araip.0N0M2, Araip.0NX5V, Araip.0SM0F, Araip.0W4K1, Araip.0XF1A, Araip.0Y9XE, Araip.11CVG, Araip.12PBZ, Araip.14K2C, Araip.15SKI,
Araip.16HZH, Araip.16JC5, Araip.17Z7K, Araip.1A5BM, Araip.1BW2Z, Araip.1C4JI, Araip.1FS1X, Araip.1G1P1, Araip.1H19F, Araip.1Q8SE, Araip.1R1RN, Araip.1X9VL, Araip.20V0X, Araip.21F2H, Araip.23MFU, Araip.25KL7, Araip.28MLC, Araip.2A041, Araip.2AW7M, Araip.2GT6M, Araip.2I121, Araip.2M564, Araip.2UK91, Araip.30DEX, Araip.31UA1,
Araip.31X2Y, Araip.321WW, Araip.354H4, Araip.35BLU, Araip.35QQN, Araip.364H9, Araip.37YKC, Araip.3FK0B, Araip.3I6N9, Araip.3L3SI, Araip.3N7XM, Araip.3NL4M, Araip.3P48T, Araip.3S709, Araip.3X37C, Araip.3Y1VE, Araip.40P7B, Araip.41984, Araip.44PA5, Araip.45JEL, Araip.46KIA, Araip.46W2I, Araip.487D3, Araip.49T7Y, Araip.4E61M,
Araip.4EB42, Araip.4EQ99, Araip.4J7S7, Araip.4K5U7, Araip.4SF0H, Araip.4WK0N, Araip.4Y3P3, Araip.500Y8, Araip.515IP, Araip.51AQW, Araip.53HJX, Araip.555KP, Araip.55S8T, Araip.57NE6, Araip.57QC7, Araip.57ZZX, Araip.58WPM, Araip.5BQ4Y, Araip.5G12P, Araip.5G8LG, Araip.5NT6K, Araip.5R0B1, Araip.5R2CN, Araip.5R62S, Araip.5TL8Y,
Araip.5XQ3P, Araip.5YW1A, Araip.60622, Araip.60YJU, Araip.62APN, Araip.62EH4, Araip.64YJ8, Araip.65EFR, Araip.65NQK, Araip.65YKZ, Araip.6723L, Araip.6800W, Araip.68648, Araip.696K4, Araip.69M7X, Araip.6AC3Q, Araip.6CS90, Araip.6DU66, Araip.6E2A5, Araip.6E67U, Araip.6E8KI, Araip.6ER22, Araip.6FS7A, Araip.6H93L, Araip.6N0Y1,
Araip.6N0ZN, Araip.6PB7B, Araip.6QW2Y, Araip.6R1JE, Araip.6U6FM, Araip.6WV2C, Araip.6XB70, Araip.71PA6, Araip.7222R, Araip.725QY, Araip.735YD, Araip.73ARE, Araip.73BA3, Araip.73U55, Araip.759F3, Araip.78J7Z, Araip.7A0S5, Araip.7AL1N, Araip.7C03S, Araip.7CW07, Araip.7D7PZ, Araip.7E1DM, Araip.7N3JM, Araip.7Q6WT, Araip.7QQ9G,
Araip.7SM2W, Araip.7UD9U, Araip.80D4Q, Araip.8484G, Araip.86LG3, Araip.87MIE, Araip.884YM, Araip.8C5AK, Araip.8RI4G, Araip.8SG7A, Araip.8ZH5X, Araip.95C8Z, Araip.95IW0, Araip.96H97, Araip.96ID8, Araip.99NZD, Araip.9BR9D, Araip.9BY88, Araip.9DE5W, Araip.9E2BM, Araip.9E2EE, Araip.9G1DW, Araip.9JF4T, Araip.9M1M3, Araip.9ML2X,
Araip.9QA6V, Araip.9V1GY, Araip.A0LL5, Araip.A4HQS, Araip.A4LJQ, Araip.A4LPT, Araip.A4V36, Araip.A58GB, Araip.A6IKG, Araip.A73J9, Araip.A97NN, Araip.A97S4, Araip.A9ZWR, Araip.AKB1V, Araip.ALX3U, Araip.AN1ZL, Araip.AN70B, Araip.AQV0I, Araip.AR6KP, Araip.B08ZE, Araip.B0DWI, Araip.B0HL4, Araip.B2DRC, Araip.B47DN, Araip.B4JB5,
Araip.B89IP, Araip.B8IM4, Araip.BA4D4, Araip.BE46A, Araip.BE6W6, Araip.BG88A, Araip.BM5YH, Araip.BN094, Araip.BR0T6, Araip.BR411, Araip.BUS9U, Araip.C0N7L, Araip.C0Q2H, Araip.C1XY2, Araip.C2LER, Araip.C44RC, Araip.C4BAX, Araip.C67VJ, Araip.C9ZVI, Araip.CA1LV, Araip.CBL8B, Araip.CMJ7K, Araip.CP1U6, Araip.CP613, Araip.CP6YA,
Araip.CQ4IL, Araip.CQM32, Araip.CTQ0H, Araip.CU7DY, Araip.D0R52, Araip.D25IX, Araip.D37IR, Araip.D3GR1, Araip.D3XQ7, Araip.D4MRT, Araip.D6MF0, Araip.D9NTI, Araip.DDF1I, Araip.DI7GJ, Araip.DMC67, Araip.DP6Q7, Araip.DSD84, Araip.DW2B6, Araip.DXM9R, Araip.E1YRE, Araip.E3KH9, Araip.E4KR5, Araip.E5BJJ, Araip.E5QEE, Araip.E7ABQ,
Araip.E87LA, Araip.EB319, Araip.ECK9I, Araip.EFV7I, Araip.EK37H, Araip.ES7LH, Araip.ESG10, Araip.F0GR2, Araip.F19FQ, Araip.F8JDN, Araip.FD51C, Araip.FF59L, Araip.FH3I8, Araip.FH7NN, Araip.FJ1BH, Araip.FL100, Araip.FM9EY, Araip.FN4N4, Araip.FU4NT, Araip.FW6PM, Araip.FYI8V, Araip.FZ46B, Araip.G04PM, Araip.G3RDD, Araip.G4CSD,
Araip.G5FJE, Araip.G63IL, Araip.G7SZ3, Araip.G7X5W, Araip.GB9F4, Araip.GGD16, Araip.GMS80, Araip.GP5MB, Araip.GR68V, Araip.GS20D, Araip.GS5D1, Araip.H1XGE, Araip.H7369, Araip.H7S72, Araip.H7YL9, Araip.H8C7N, Araip.HCR6S, Araip.HD2X5, Araip.HE3VH, Araip.HF7IH, Araip.HN0QX, Araip.HNL72, Araip.HSH1H, Araip.HU97J, Araip.HZ1PM,
Araip.I11J5, Araip.I13PT, Araip.I6NP0, Araip.I93WL, Araip.IB499, Araip.IF23W, Araip.IH06Z, Araip.II3W5, Araip.II7NF, Araip.IM4S2, Araip.IT9MV, Araip.IZ321, Araip.J1RB6, Araip.J34CB, Araip.J3PD0, Araip.J3WGF, Araip.J404K, Araip.J736G, Araip.J98CT, Araip.J9FJT, Araip.JD1HV, Araip.JEB0B, Araip.JJA34, Araip.JL7V0, Araip.JL8WR,
Araip.JND7E, Araip.JNL70, Araip.JRM2E, Araip.JS4CC, Araip.JV3B0, Araip.JVL4R, Araip.K092E, Araip.K116B, Araip.K46D4, Araip.K49E8, Araip.K7S8X, Araip.K80PC, Araip.K8CXS, Araip.K8SF0, Araip.K9GMS, Araip.KA127, Araip.KB3YF, Araip.KBB4W, Araip.KC5UM, Araip.KFG3S, Araip.KIA1S, Araip.KM7FS, Araip.KSG9E, Araip.KT7P7, Araip.KW327,
Araip.KXJ7T, Araip.KZR84, Araip.L153Y, Araip.L2PGS, Araip.L30PN, Araip.L4SCB, Araip.L6AG1, Araip.L7I3F, Araip.L9EZW, Araip.LC3XS, Araip.LJ7NT, Araip.LL2Y3, Araip.LMM7M, Araip.LPD0H, Araip.LV03X, Araip.LX878, Araip.M0N6V, Araip.MB9W4, Araip.MC1RS, Araip.MC3E6, Araip.MH8GQ, Araip.MIW8P, Araip.MLI1D, Araip.MP6Y6, Araip.MPX1F,
Araip.MR3VC, Araip.MT4UN, Araip.MY1RF, Araip.N06CN, Araip.N2ZEF, Araip.N46ED, Araip.N4EYT, Araip.N4PL2, Araip.N6CRE, Araip.N6IZA, Araip.N8F5H, Araip.N9EX2, Araip.NB9XC, Araip.NI50M, Araip.NJ6PD, Araip.NR4UL, Araip.NU6ZW, Araip.NVB8T, Araip.NXR45, Araip.NZ1GJ, Araip.P1JLL, Araip.P3TAV, Araip.P41GP, Araip.P5EEK, Araip.P5P82,
Araip.P615P, Araip.P8YRX, Araip.PDH4D, Araip.PF232, Araip.PJ7RQ, Araip.PK4KZ, Araip.PK5EC, Araip.PL634, Araip.PV3UP, Araip.Q0672, Araip.Q2I1K, Araip.Q2IG0, Araip.Q2JPR, Araip.Q67BG, Araip.Q6ALA, Araip.Q821Q, Araip.Q9TFB, Araip.QDA4J, Araip.QK026, Araip.QMC9Z, Araip.QQ7VI, Araip.QR111, Araip.QU4D9, Araip.QW7N0, Araip.QWX6D,
Araip.QXV73, Araip.QYS8L, Araip.R0HQ6, Araip.R1IJI, Araip.R526D, Araip.R67NZ, Araip.R7GHN, Araip.RB8ZN, Araip.RI1U8, Araip.RL9T9, Araip.RLH6J, Araip.RLZ5T, Araip.RNV93, Araip.S3PPH, Araip.S4GN2, Araip.S4JFP, Araip.S7B4Z, Araip.S85MS, Araip.S9NSP, Araip.SD467, Araip.SD5P6, Araip.SE3HS, Araip.SG3VK, Araip.SP69J, Araip.SQ1RD,
Araip.SRD5Q, Araip.SS0SM, Araip.ST5UW, Araip.SV2E0, Araip.SV3A6, Araip.T1LT1, Araip.T62PH, Araip.TA9B3, Araip.THJ6R, Araip.TI6B2, Araip.TL3KQ, Araip.TTM09, Araip.TV5CN, Araip.TX4H4, Araip.U0MB3, Araip.U3D0D, Araip.U6WSS, Araip.U6Z7M, Araip.U7F06, Araip.U7QSZ, Araip.UA42P, Araip.UC4CT, Araip.UD537, Araip.UDG0W, Araip.UE3EB,
Araip.UF6I5, Araip.UG2G4, Araip.UGX7I, Araip.UI86Z, Araip.UJ98C, Araip.UM6QW, Araip.UP3VW, Araip.UQ6QH, Araip.UR3AF, Araip.US7J4, Araip.UW8U0, Araip.UXM20, Araip.UYE2H, Araip.V3YMP, Araip.V3ZIE, Araip.V4TES, Araip.V6F37, Araip.V6F8I, Araip.V8CIS, Araip.V8XV6, Araip.V9DJK, Araip.V9KXJ, Araip.VA90H, Araip.VD076, Araip.VD9Z2,
Araip.VK5CJ, Araip.VK98Q, Araip.VN40S, Araip.VP6D2, Araip.VPV02, Araip.VYE8T, Araip.VZ9BG, Araip.W0IGR, Araip.W26CP, Araip.W2DA6, Araip.W2L54, Araip.W3XFW, Araip.W4A65, Araip.W70I1, Araip.W926H, Araip.WCB4Z, Araip.WD35J, Araip.WE177, Araip.WE1Z2, Araip.WF9LA, Araip.WK00Q, Araip.WL6R1, Araip.WNR78, Araip.WP65K, Araip.WQ6JF,
Araip.WU7KL, Araip.WVF03, Araip.WW5CC, Araip.X04IN, Araip.X0ANH, Araip.X1ALQ, Araip.X39TK, Araip.X3YY3, Araip.X4LE0, Araip.X4YKT, Araip.X58YV, Araip.X7ZNJ, Araip.X82QP, Araip.X9TCY, Araip.XA90D, Araip.XB7T8, Araip.XIL9V, Araip.XNP0M, Araip.XQS5P, Araip.XS5TH, Araip.XVS2X, Araip.XWP9M, Araip.XZ7E2, Araip.XZ8LL, Araip.Y07HN,
Araip.Y1P53, Araip.Y32G0, Araip.Y3ST0, Araip.Y5GRK, Araip.Y81SY, Araip.Y8SSF, Araip.YB9B0, Araip.YBK32, Araip.YCD8P, Araip.YDR26, Araip.YDW72, Araip.YGZ3C, Araip.YHM48, Araip.YI248, Araip.YJ85H, Araip.YL5YV, Araip.YNV3J, Araip.YSI20, Araip.YT4TB, Araip.YVS7I, Araip.YZ1ZI, Araip.YZ20X, Araip.Z0L5R, Araip.Z2QGK, Araip.Z3DXD,
Araip.Z3VQJ, Araip.Z40JQ, Araip.Z5NVH, Araip.Z71PW, Araip.Z8W7R, Araip.Z9LLX, Araip.ZDT9K, Araip.ZDV05, Araip.ZE6LR, Araip.ZEX5T, Araip.ZL45M, Araip.ZP5QD, Araip.ZPK2M, Araip.ZQG8F, Araip.ZRP4N, Araip.ZS6RG, Araip.ZSB4P, Araip.ZU18G, Araip.ZY14U

Regulon: Araip.G2UJA targets
